Organism: Natranaerovirga pectinivora. Proteins placed by automatic annotation (unreviewed entries).

Sub-pathway: IMP from 5-formamido-1-(5-phospho-D-ribosyl)imidazole-4-carboxamide
Step 1 of 1: IMP cyclohydrolase (EC 3.5.4.10); phosphoribosylaminoimidazolecarboxamide formyltransferase (EC 2.1.2.3). Genes: purH (EDC18_103381, A0A4R3MR87)
  IMP + H2O = 5-formamido-1-(5-phospho-D-ribosyl)imidazole-4-carboxamide [RHEA:18445]
  (6R)-10-formyltetrahydrofolate + 5-amino-1-(5-phospho-beta-D-ribosyl)imidazole-4-carboxamide = 5-formamido-1-(5-phospho-D-ribosyl)imidazole-4-carboxamide + (6S)-5,6,7,8-tetrahydrofolate [RHEA:22192]

Sub-pathway: N(1)-(5-phospho-D-ribosyl)glycinamide from 5-phospho-alpha-D-ribose 1-diphosphate
Step 1 of 2: amidophosphoribosyltransferase (EC 2.4.2.14). Genes: purF (EDC18_105187, A0A4R3MK87)
  5-phospho-beta-D-ribosylamine + L-glutamate + diphosphate = 5-phospho-alpha-D-ribose 1-diphosphate + L-glutamine + H2O [RHEA:14905]
Step 2 of 2: phosphoribosylamine--glycine ligase (EC 6.3.4.13). Genes: purD (EDC18_105184, A0A4R3MNB2)
  5-phospho-beta-D-ribosylamine + glycine + ATP = N(1)-(5-phospho-beta-D-ribosyl)glycinamide + ADP + phosphate + H(+) [RHEA:17453]

Sub-pathway: N(2)-formyl-N(1)-(5-phospho-D-ribosyl)glycinamide from N(1)-(5-phospho-D-ribosyl)glycinamide (10-formyl THF route)
Step 1 of 1: phosphoribosylglycinamide formyltransferase 1 (EC 2.1.2.2). Genes: purN (EDC18_105185, A0A4V2V089)
  N(1)-(5-phospho-beta-D-ribosyl)glycinamide + (6R)-10-formyltetrahydrofolate = N(2)-formyl-N(1)-(5-phospho-beta-D-ribosyl)glycinamide + (6S)-5,6,7,8-tetrahydrofolate + H(+) [RHEA:15053]

Sub-pathway: 5-amino-1-(5-phospho-D-ribosyl)imidazole from N(2)-formyl-N(1)-(5-phospho-D-ribosyl)glycinamide
Step 2 of 2: phosphoribosylformylglycinamidine cyclo-ligase (EC 6.3.3.1). Genes: purM (EDC18_105186, A0A4R3MPE2)
  2-formamido-N(1)-(5-O-phospho-beta-D-ribosyl)acetamidine + ATP = 5-amino-1-(5-phospho-beta-D-ribosyl)imidazole + ADP + phosphate + H(+) [RHEA:23032]

Sub-pathway: 5-amino-1-(5-phospho-D-ribosyl)imidazole-4-carboxylate from 5-amino-1-(5-phospho-D-ribosyl)imidazole (N5-CAIR route)
Step 1 of 2: 5-(carboxyamino)imidazole ribonucleotide synthase (EC 6.3.4.18). Genes: purK (EDC18_105190, A0A4R3MLF3)
  5-amino-1-(5-phospho-beta-D-ribosyl)imidazole + hydrogencarbonate + ATP = 5-carboxyamino-1-(5-phospho-D-ribosyl)imidazole + ADP + phosphate + 2 H(+) [RHEA:19317]
Step 2 of 2: 5-(carboxyamino)imidazole ribonucleotide mutase (EC 5.4.99.18). Genes: purE (EDC18_105189, A0A4R3MLY1)
  5-carboxyamino-1-(5-phospho-D-ribosyl)imidazole + H(+) = 5-amino-1-(5-phospho-D-ribosyl)imidazole-4-carboxylate [RHEA:13193]

Sub-pathway: 5-amino-1-(5-phospho-D-ribosyl)imidazole-4-carboxamide from 5-amino-1-(5-phospho-D-ribosyl)imidazole-4-carboxylate
Step 1 of 2: phosphoribosylaminoimidazolesuccinocarboxamide synthase (EC 6.3.2.6). Genes: EDC18_11031 (A0A4R3MGA9), purC (EDC18_105188, A0A4R3ML58), purC (EDC18_102218, A0A4R3MPK0)
  5-amino-1-(5-phospho-D-ribosyl)imidazole-4-carboxylate + L-aspartate + ATP = (2S)-2-[5-amino-1-(5-phospho-beta-D-ribosyl)imidazole-4-carboxamido]succinate + ADP + phosphate + 2 H(+) [RHEA:22628]
Step 2 of 2: adenylosuccinate lyase (EC 4.3.2.2). Genes: EDC18_104176 (A0A4R3MLV1)
  (2S)-2-[5-amino-1-(5-phospho-beta-D-ribosyl)imidazole-4-carboxamido]succinate = 5-amino-1-(5-phospho-beta-D-ribosyl)imidazole-4-carboxamide + fumarate [RHEA:23920]
  N(6)-(1,2-dicarboxyethyl)-AMP = fumarate + AMP [RHEA:16853]

Pathway: IMP biosynthesis via de novo pathway (purine metabolism) in Natranaerovirga pectinivora.
